A KEGG organism pathway
Organism: Flavobacterium magnum (Prokaryotes > Bacteria > Bacteroidota > Flavobacterium)
Genes are placed on KEGG's reference pathway by orthology. The organism may not use every step.
Only part of this genome's gene assignments is listed here.

## Interactions and regulation (reference wiring, genes placed by orthology)
beta-Lactam antibiotics inhibits HYN48_03330 [mrcA], HYN48_05645 [mrdA], HYN48_01365 [ftsI] and the complex of HYN48_02870 [acrB]/HYN48_06160 [acrB]/HYN48_09350 [acrB] + HYN48_02865 [acrA]/HYN48_06155 [acrA]/HYN48_09355 [acrA] + HYN48_02360 [tolC] group (HYN48_02360 [tolC], HYN48_05300 [tolC], HYN48_08905 [tolC], HYN48_09345 [tolC], HYN48_02875 [oprM], HYN48_06165 [oprM]).

## Genes
HYN48_02865: efflux RND transporter periplasmic adaptor subunit [K03585]
HYN48_06155: efflux transporter periplasmic adaptor subunit [K03585]
HYN48_09355: efflux transporter periplasmic adaptor subunit [K03585]
HYN48_01365: penicillin-binding protein [K03587; EC 3.4.16.4]
HYN48_03330: penicillin-binding protein [K05366; EC 2.4.99.28, 3.4.16.4]
HYN48_05645: penicillin-binding protein 2 [K05515; EC 3.4.16.4]
HYN48_02360: transporter [K12340]
HYN48_05300: transporter [K12340]
HYN48_08905: TolC family protein [K12340]
HYN48_09345: transporter [K12340]
HYN48_02870: hydrophobe/amphiphile efflux-1 family RND transporter [K18138]
HYN48_06160: hydrophobe/amphiphile efflux-1 family RND transporter [K18138]
HYN48_09350: acriflavin resistance protein [K18138]
HYN48_02875: RND transporter [K18139]
HYN48_06165: RND transporter [K18139]

This pathway is beta-Lactam resistance - Flavobacterium magnum.
KEGG pathway fmg01501
Class: Human Diseases > Drug resistance: antimicrobial

The beta-lactam antibiotics are the most widely used group of antibiotics, which exert their effect by interfering with the structural crosslinking of peptidoglycans in bacterial cell walls. Over the past decades, a rapid increase in the number of beta-lactam-resistant clinical isolates is observed. Bacterial resistance to beta-lactam antibiotics can be achieved by any of the following strategies: producing inactivating enzymes called beta-lactamases, altering the beta-lactam targets of penicillin-binding proteins (PBPs), reducing transport of beta-lactams into the periplasmic space via changes in porins, and using the mechanisms for exclusion of beta-lactams by way of efflux pumps. Resistance may result from intrinsic properties of organisms, through gene mutations, and through plasmid- and transposon-specified genes.
